Organism: Mycobacterium tuberculosis H37Rv. Proteins placed by automatic annotation (unreviewed entries).

Member: pyruvate carboxylase (EC 6.4.1.1). Genes: pca (Rv2967c, I6YEU0)
  hydrogencarbonate + pyruvate + ATP = oxaloacetate + ADP + phosphate + H(+) [RHEA:20844]

Pathway: gluconeogenesis (carbohydrate biosynthesis) in Mycobacterium tuberculosis H37Rv.
